Organism: Butyrivibrio proteoclasticus B316, genome GCF_000145035.1 (Clostridia); 5 of 37 orthologous groups of one pathway present.

- FlgN, Flagellar biosynthesis/type III secretory pathway chaperone FlgN (COG3418): BPR_RS02445 (WP_143754254.1, 172 aa)
- SctL, Flagellar biosynthesis/Type III secretion system stator protein FliH/YscL/OrgB/HrpE, SctL family (COG1317): BPR_RS06925 (WP_013280752.1, 291 aa)
- SctN, Flagellar biosynthesis/Type III secretion system ATPase FliI/YscN/InvC/EscN, SctN family (COG1157): BPR_RS06930 (WP_013280753.1, 452 aa)
- SctQ, Flagellar biosynthesis/Type III secretion system protein FliN/YscQ/SpaO/HrcQ, SctQ family (COG1886): BPR_RS06990 (WP_013280766.1, 412 aa)
- YlqH, Type III secretion system substrate exporter, FlhB-like (COG2257): BPR_RS07875 (WP_013280940.1, 98 aa)
Not found in this genome: MltE (COG0741), LcrH (COG6021), LcrQ (COG6030), SctA (COG6009), SctB (COG6010), SctD (COG6011), SctE (COG5613), SctF (COG6012), SctG (COG3126), SctI (COG6013), SctJ (COG4669), SctK (COG6014), SctO (COG6015), SctP (COG6016), SctR (COG4790), SctS (COG4794), SctT (COG4791), SctU (COG4792), SctV (COG4789), SctW (COG6017), SycN (COG6023), TyeA (COG6024), YopE (COG6025), YopH (COG5599), YopM (COG4886), YopP (COG6026), YopR (COG6028), YopT (COG6029), YscB (COG6020), YscE (COG6019), YscG (COG6018), YscX (COG6022)

Pathway or system: Type III secretion system.
